Organism: Kinneretia aquatilis. Proteins placed by automatic annotation (unreviewed entries).

Sub-pathway: (S)-dihydroorotate from bicarbonate
Step 1 of 3: carbamoyl-phosphate synthase (glutamine-hydrolyzing) (EC 6.3.5.5); glutaminase (EC 3.5.1.2). Genes: carA (C1O66_21865, A0A2N8KT80)
  hydrogencarbonate + L-glutamine + 2 ATP + H2O = carbamoyl phosphate + L-glutamate + 2 ADP + phosphate + 2 H(+) [RHEA:18633]
  L-glutamine + H2O = L-glutamate + NH4(+) [RHEA:15889]
Step 1 of 3: carbamoyl-phosphate synthase (glutamine-hydrolyzing) (EC 6.3.5.5); carbamoyl-phosphate synthase (ammonia) (EC 6.3.4.16). Genes: carB (C1O66_21870, A0A2N8KSD8)
  hydrogencarbonate + L-glutamine + 2 ATP + H2O = carbamoyl phosphate + L-glutamate + 2 ADP + phosphate + 2 H(+) [RHEA:18633]
  hydrogencarbonate + NH4(+) + 2 ATP = carbamoyl phosphate + 2 ADP + phosphate + 2 H(+) [RHEA:18029]
Step 2 of 3: aspartate carbamoyltransferase (EC 2.1.3.2). Genes: pyrB (C1O66_10010, A0A2N8KWJ5)
  carbamoyl phosphate + L-aspartate = N-carbamoyl-L-aspartate + phosphate + H(+) [RHEA:20013]
Step 3 of 3: dihydroorotase (EC 3.5.2.3). Genes: pyrC (C1O66_01460, A0A2N8L321)
  (S)-dihydroorotate + H2O = N-carbamoyl-L-aspartate + H(+) [RHEA:24296]

Sub-pathway: orotate from (S)-dihydroorotate (quinone route)
Step 1 of 1: dihydroorotate dehydrogenase (quinone) (EC 1.3.5.2). Genes: pyrD (C1O66_05655, A0A2N8KUD8)
  (S)-dihydroorotate + a quinone = orotate + a quinol [RHEA:30187]

Sub-pathway: UMP from orotate
Step 1 of 2: orotate phosphoribosyltransferase (EC 2.4.2.10). Genes: pyrE (C1O66_14875, A0A2N8KYZ9)
  orotidine 5'-phosphate + diphosphate = orotate + 5-phospho-alpha-D-ribose 1-diphosphate [RHEA:10380]
Step 2 of 2: orotidine-5'-phosphate decarboxylase (EC 4.1.1.23). Genes: pyrF (C1O66_14315, A0A2N8KYV7), pyrF (C1O66_16510, A0A2N8KZU4)
  orotidine 5'-phosphate + H(+) = UMP + CO2 [RHEA:11596]

Pathway: UMP biosynthesis via de novo pathway (pyrimidine metabolism) in Kinneretia aquatilis.
